Organism: Salegentibacter mishustinae F1, genome GCF_020310005.1 (Bacteroidota); 10 of 16 orthologous groups of one pathway present.

- RsmA, 16S rRNA A1518 and A1519 N6-dimethyltransferase RsmA/KsgA/DIM1 (COG0030; EC 2.1.1.182): LDL76_RS04190 (WP_225573413.1, 277 aa)
- RsmB, 16S rRNA C967 or C1407 C5-methylase, RsmB/RsmF family (COG0144; EC 2.1.1.176): LDL76_RS11750 (WP_225571904.1, 405 aa)
- RsmD, 16S rRNA G966 N2-methylase RsmD (COG0742; EC 2.1.1.171): LDL76_RS12200 (WP_225571975.1, 180 aa)
- RsmE, 16S rRNA U1498 N3-methylase RsmE (COG1385; EC 2.1.1.193): LDL76_RS14395 (WP_225572266.1, 236 aa)
- RsmG, 16S rRNA G527 N7-methylase RsmG (COG0357; EC 2.1.1.170): LDL76_RS09115 (WP_225571474.1, 209 aa)
- RmsH, 16S rRNA C1402 N4-methylase RsmH (COG0275; EC 2.1.1.199): LDL76_RS02270 (WP_225573141.1, 298 aa)
- RsmI, 16S rRNA C1402 (ribose-2'-O) methylase RsmI (COG0313; EC 2.1.1.198): LDL76_RS00015 (WP_225572791.1, 241 aa), LDL76_RS04940 (WP_225573528.1, 223 aa)
- RimM, 16S rRNA maturation factor RimM (COG0806): LDL76_RS07000 (WP_225573867.1, 175 aa)
- RsuA, 16S rRNA U516 or 23S rRNA U2605 pseudouridylate synthase RsuA (COG1187; EC 5.4.99.19): LDL76_RS02335 (WP_225573148.1, 268 aa), LDL76_RS03305 (WP_225573283.1, 280 aa), LDL76_RS15735 (WP_225572493.1, 191 aa)
- YbeY, 16S rRNA maturation RNase YbeY (COG0319): LDL76_RS05095 (WP_225574137.1, 139 aa)
Not found in this genome: RsmC (COG2813), IMP4 (COG2136), Nop10 (COG2260), Tsr3 (COG2042), GAR1 (COG3277), RlmE (COG0293)

Pathway or system: 16S rRNA modification.
